# Valine, leucine and isoleucine degradation - Bartonella kosoy
KEGG pathway bky00280
Organism: Bartonella kosoy (Prokaryotes > Bacteria > Alphaproteobacteria > Bartonella)
Projected from a reference pathway through KEGG orthologs, so not all of it need apply to this organism.
Class: Metabolism > Amino acid metabolism

Reactions
  L-Leucine <=> 4-Methyl-2-oxopentanoate. L-Leucine + 2-Oxoglutarate <=> 4-Methyl-2-oxopentanoate + L-Glutamate (R01090, EC 2.6.1.42). Catalysed by branched-chain amino acid aminotransferase: D1093_03980.
  Enzyme N6-(dihydrolipoyl)lysine => Enzyme N6-(lipoyl)lysine. Enzyme N6-(dihydrolipoyl)lysine + NAD+ <=> Enzyme N6-(lipoyl)lysine + NADH + H+ (R07618, EC 1.8.1.4). Catalysed by dihydrolipoyl dehydrogenase: D1093_01255, lpdA (D1093_05815).
  (S)-Methylmalonate semialdehyde => Methylmalonate. (S)-Methylmalonate semialdehyde + NAD+ + H2O <=> Methylmalonate + NADH + H+ (R03869, EC 1.2.1.3). Catalysed by aldehyde dehydrogenase (NAD+): D1093_04510.
  L-Valine <=> 3-Methyl-2-oxobutanoic acid. L-Valine + 2-Oxoglutarate <=> 3-Methyl-2-oxobutanoic acid + L-Glutamate (R01214, EC 2.6.1.42). Catalysed by branched-chain amino acid aminotransferase: D1093_03980.
  L-Isoleucine <=> (S)-3-Methyl-2-oxopentanoic acid. L-Isoleucine + 2-Oxoglutarate <=> (S)-3-Methyl-2-oxopentanoic acid + L-Glutamate (R02199, EC 2.6.1.42). Catalysed by branched-chain amino acid aminotransferase: D1093_03980.
